A KEGG organism pathway
Organism: Leucobacter coleopterorum (Prokaryotes > Bacteria > Actinomycetota > Leucobacter)
Projected from a reference pathway through KEGG orthologs, so not all of it need apply to this organism.
Only part of this genome's gene assignments is listed here.

Genes:
G7066_12700: RNA degradosome polyphosphate kinase [K00937; EC 2.7.4.1]
eno (G7066_10365): enolase 1/2/3 [K01689; EC 4.2.1.11]
dnaK (G7066_02070): molecular chaperone DnaK [K04043]
groL (G7066_13000): chaperonin GroEL [K04077; EC 5.6.1.7]
G7066_10740: DEAD/DEAH box helicase [K05592; EC 5.6.2.7]
G7066_09840: ribonuclease J [K12574; EC 3.1.-.-]
ppk2 (G7066_03215): polyphosphate kinase [K22468; EC 2.7.4.34]

The pathway described above: RNA degradation - Leucobacter coleopterorum
KEGG pathway leb03018
Class: Genetic Information Processing > Folding, sorting and degradation

The correct processing, quality control and turnover of cellular RNA molecules are critical to many aspects in the expression of genetic information. In eukaryotes, two major pathways of mRNA decay exist and both pathways are initiated by poly(A) shortening of the mRNA. In the 5' to 3' pathway, this is followed by decapping which then permits the 5' to 3' exonucleolytic degradation of transcripts. In the 3' to 5' pathway, the exosome, a large multisubunit complex, plays a key role. The exosome exists in archaeal cells, too. In bacteria, endoribonuclease E, a key enzyme involved in RNA decay and processing, organizes a protein complex called degradosome. RNase E or R interacts with the phosphate-dependent exoribonuclease polynucleotide phosphorylase, DEAD-box helicases, and additional factors in the RNA-degrading complex.
